Organism: Cellulophaga lytica DSM 7489. Proteins placed by automatic annotation (unreviewed entries).

Sub-pathway: (S)-tetrahydrodipicolinate from L-aspartate
Step 1 of 4: aspartate kinase (EC 2.7.2.4). Genes: Celly_1751 (F0RBF3)
  L-aspartate + ATP = 4-phospho-L-aspartate + ADP [RHEA:23776]
Step 1 of 4: aspartate kinase (EC 2.7.2.4); homoserine dehydrogenase (EC 1.1.1.3). Genes: Celly_1965 (F0RD86), Celly_2410 (F0RHG1)
  L-aspartate + ATP = 4-phospho-L-aspartate + ADP [RHEA:23776]
  L-homoserine + NADP(+) = L-aspartate 4-semialdehyde + NADPH + H(+) [RHEA:15761]
  L-homoserine + NAD(+) = L-aspartate 4-semialdehyde + NADH + H(+) [RHEA:15757]
Step 2 of 4: aspartate-semialdehyde dehydrogenase (EC 1.2.1.11). Genes: asd (Celly_1181, F0RG43)
  L-aspartate 4-semialdehyde + phosphate + NADP(+) = 4-phospho-L-aspartate + NADPH + H(+) [RHEA:24284]
Step 3 of 4: 4-hydroxy-tetrahydrodipicolinate synthase (EC 4.3.3.7). Genes: dapA (Celly_3294, F0RF94)
  L-aspartate 4-semialdehyde + pyruvate = (2S,4S)-4-hydroxy-2,3,4,5-tetrahydrodipicolinate + H2O + H(+) [RHEA:34171]
Step 4 of 4: 4-hydroxy-tetrahydrodipicolinate reductase (EC 1.17.1.8). Genes: dapB (Celly_0250, F0RH47)
  (S)-2,3,4,5-tetrahydrodipicolinate + NAD(+) + H2O = (2S,4S)-4-hydroxy-2,3,4,5-tetrahydrodipicolinate + NADH + H(+) [RHEA:35323]
  (S)-2,3,4,5-tetrahydrodipicolinate + NADP(+) + H2O = (2S,4S)-4-hydroxy-2,3,4,5-tetrahydrodipicolinate + NADPH + H(+) [RHEA:35331]

Sub-pathway: DL-2,6-diaminopimelate from LL-2,6-diaminopimelate
Step 1 of 1: diaminopimelate epimerase (EC 5.1.1.7). Genes: dapF (Celly_0007, F0REQ0)
  (2S,6S)-2,6-diaminopimelate = meso-2,6-diaminopimelate [RHEA:15393]

Sub-pathway: L-lysine from DL-2,6-diaminopimelate
Step 1 of 1: diaminopimelate decarboxylase (EC 4.1.1.20). Genes: lysA (Celly_0105, F0RFY0)
  meso-2,6-diaminopimelate + H(+) = L-lysine + CO2 [RHEA:15101]

Pathway: L-lysine biosynthesis via DAP pathway (amino-acid biosynthesis) in Cellulophaga lytica DSM 7489.
